Paraburkholderia_fungorum_MAG_07_testmultiplegenomes (TheMEMOLab/SalmonMicrobialGenomeAtlas_SMGA): Glycerophospholipid metabolism (part 1 of 2)
Organism: Paraburkholderia fungorum
149 reactions and 30 genes.

reaction | equation | compartment | EC | gene rule | PMID
1-tetradecanoyl-sn-glycerol 3-phosphate O-acyltransferase (n-C14:0) | 1-tetradecanoyl-sn-glycerol 3-phosphate + Myristoyl-ACP (n-C14:0ACP) => acyl carrier protein + 1,2-ditetradecanoyl-sn-glycerol 3-phosphate | cytosol | 2.3.1.51 | Paraburkholderia_fungorum_MAG_07__testmultiplegenomes.RAST.CDS.7492 | -
hexadecanoyl-ACP[acyl-carrier-protein] transferase | CoA + Palmitoyl-ACP (n-C16:0ACP) <=> acyl carrier protein + Palmitoyl-CoA (n-C16:0CoA) | cytosol | - | Paraburkholderia_fungorum_MAG_07__testmultiplegenomes.RAST.CDS.8600 or Paraburkholderia_fungorum_MAG_07__testmultiplegenomes.RAST.CDS.6708 | -
stearyl-ACP[acyl-carrier-protein] transferase | CoA + Octadecanoyl-ACP (n-C18:0ACP) <=> acyl carrier protein + Stearoyl-CoA (n-C18:0CoA) | cytosol | - | Paraburkholderia_fungorum_MAG_07__testmultiplegenomes.RAST.CDS.8600 or Paraburkholderia_fungorum_MAG_07__testmultiplegenomes.RAST.CDS.6708 | -
tetradecanoyl-ACP[acyl-carrier-protein] transferase | CoA + Myristoyl-ACP (n-C14:0ACP) <=> acyl carrier protein + Tetradecanoyl-CoA (n-C14:0CoA) | cytosol | - | Paraburkholderia_fungorum_MAG_07__testmultiplegenomes.RAST.CDS.6708 or Paraburkholderia_fungorum_MAG_07__testmultiplegenomes.RAST.CDS.8600 | -
CDP-diacylglycerol synthetase (n-C14:0) | CTP + H+ + 1,2-ditetradecanoyl-sn-glycerol 3-phosphate => CDP-1,2-ditetradecanoylglycerol + Diphosphate | cytosol | 2.7.7.41 | Paraburkholderia_fungorum_MAG_07__testmultiplegenomes.RAST.CDS.2167 | -
CDP-Diacylglycerol pyrophostatase (n-C14:0) | CDP-1,2-ditetradecanoylglycerol + H2O => CMP + 2 H+ + 1,2-ditetradecanoyl-sn-glycerol 3-phosphate | cytosol | 3.6.1.26 | Paraburkholderia_fungorum_MAG_07__testmultiplegenomes.RAST.CDS.2687 | -
Phosphatidylglycerol synthase (n-C14:0) | CDP-1,2-ditetradecanoylglycerol + Glycerol 3-phosphate => CMP + H+ + Phosphatidylglycerophosphate (ditetradecanoyl, n-C14:0) | cytosol | - | Paraburkholderia_fungorum_MAG_07__testmultiplegenomes.RAST.CDS.6682 | -
phosphatidylglycerol phosphate phosphatase (n-C14:0) | H2O + Phosphatidylglycerophosphate (ditetradecanoyl, n-C14:0) => Phosphatidylglycerol (ditetradecanoyl, n-C14:0) + phosphate | cytosol | - | Paraburkholderia_fungorum_MAG_07__testmultiplegenomes.RAST.CDS.6296 | -
Phosphatidylserine syntase (n-C14:0) | CDP-1,2-ditetradecanoylglycerol + L-serine => CMP + H+ + phosphatidylserine (ditetradecanoyl, n-C14:0) | cytosol | - | Paraburkholderia_fungorum_MAG_07__testmultiplegenomes.RAST.CDS.8177 | -
Phosphatidylserine decarboxylase (n-C14:0) | H+ + phosphatidylserine (ditetradecanoyl, n-C14:0) => CO2 + phosphatidylethanolamine (ditetradecanoyl, n-C14:0) | cytosol | - | Paraburkholderia_fungorum_MAG_07__testmultiplegenomes.RAST.CDS.8178 | -
1-octadec-7-enoyl-sn-glycerol 3-phosphate O-acyltransferase (n-C18:1) | 1-octadec-11-enoyl-sn-glycerol 3-phosphate + cis-octadec-11-enoyl-[acyl-carrier protein] (n-C18:1) => acyl carrier protein + 1,2-dioctadec-11-enoyl-sn-glycerol 3-phosphate | cytosol | 2.3.1.51 | Paraburkholderia_fungorum_MAG_07__testmultiplegenomes.RAST.CDS.7492 | -
CDP-diacylglycerol synthetase (n-C18:1) | CTP + H+ + 1,2-dioctadec-11-enoyl-sn-glycerol 3-phosphate => CDP-1,2-dioctadec-11-enoylglycerol + Diphosphate | cytosol | 2.7.7.41 | Paraburkholderia_fungorum_MAG_07__testmultiplegenomes.RAST.CDS.2167 | -
CDP-Diacylglycerol pyrophostatase (n-C18:1) | CDP-1,2-dioctadec-11-enoylglycerol + H2O => CMP + 2 H+ + 1,2-dioctadec-11-enoyl-sn-glycerol 3-phosphate | cytosol | 3.6.1.26 | Paraburkholderia_fungorum_MAG_07__testmultiplegenomes.RAST.CDS.2687 | -
Phosphatidylglycerol synthase (n-C18:1) | CDP-1,2-dioctadec-11-enoylglycerol + Glycerol 3-phosphate => CMP + H+ + Phosphatidylglycerophosphate (dioctadec-11-enoyl, n-C18:1) | cytosol | 2.7.8.5 | Paraburkholderia_fungorum_MAG_07__testmultiplegenomes.RAST.CDS.6682 | -
phosphatidylglycerol phosphate phosphatase (n-C18:1) | H2O + Phosphatidylglycerophosphate (dioctadec-11-enoyl, n-C18:1) => Phosphatidylglycerol (dioctadec-11-enoyl, n-C18:1) + phosphate | cytosol | 3.1.3.27 | Paraburkholderia_fungorum_MAG_07__testmultiplegenomes.RAST.CDS.6296 | -
Phosphatidylserine syntase (n-C18:1) | CDP-1,2-dioctadec-11-enoylglycerol + L-serine => CMP + H+ + phosphatidylserine (dioctadec-11-enoyl, n-C18:1) | cytosol | 2.7.8.8 | Paraburkholderia_fungorum_MAG_07__testmultiplegenomes.RAST.CDS.8177 | -
Phosphatidylserine decarboxylase (n-C18:1) | H+ + phosphatidylserine (dioctadec-11-enoyl, n-C18:1) => CO2 + phosphatidylethanolamine (dioctadec-11-enoyl, n-C18:1) | cytosol | 4.1.1.65 | Paraburkholderia_fungorum_MAG_07__testmultiplegenomes.RAST.CDS.8178 | -
diacylglycerol kinase (n-C12:0) | 1,2-Diacyl-sn-glycerol (didodecanoyl, n-C12:0) + ATP => ADP + H+ + 1,2-didodecanoyl-sn-glycerol 3-phosphate | cytosol | - | Paraburkholderia_fungorum_MAG_07__testmultiplegenomes.RAST.CDS.8189 | -
CDP-diacylglycerol synthetase (n-C12:0) | CTP + H+ + 1,2-didodecanoyl-sn-glycerol 3-phosphate => CDP-1,2-didodecanoylglycerol + Diphosphate | cytosol | 2.7.7.41 | Paraburkholderia_fungorum_MAG_07__testmultiplegenomes.RAST.CDS.2167 | -
CDP-Diacylglycerol pyrophostatase (n-C12:0) | CDP-1,2-didodecanoylglycerol + H2O => CMP + 2 H+ + 1,2-didodecanoyl-sn-glycerol 3-phosphate | cytosol | 3.6.1.26 | Paraburkholderia_fungorum_MAG_07__testmultiplegenomes.RAST.CDS.2687 | -
Phosphatidylglycerol synthase (n-C12:0) | CDP-1,2-didodecanoylglycerol + Glycerol 3-phosphate => CMP + H+ + Phosphatidylglycerophosphate (didodecanoyl, n-C12:0) | cytosol | 2.7.8.5 | Paraburkholderia_fungorum_MAG_07__testmultiplegenomes.RAST.CDS.6682 | -
phosphatidylglycerol phosphate phosphatase (n-C14:0) | H2O + Phosphatidylglycerophosphate (didodecanoyl, n-C12:0) => Phosphatidylglycerol (didodecanoyl, n-C12:0) + phosphate | cytosol | 3.1.3.27 | Paraburkholderia_fungorum_MAG_07__testmultiplegenomes.RAST.CDS.6296 | -
Phosphatidylserine syntase (n-C12:0) | CDP-1,2-didodecanoylglycerol + L-serine => CMP + H+ + phosphatidylserine (didodecanoyl, n-C12:0) | cytosol | 2.7.8.8 | Paraburkholderia_fungorum_MAG_07__testmultiplegenomes.RAST.CDS.8177 | -
Phosphatidylserine decarboxylase (n-C12:0) | H+ + phosphatidylserine (didodecanoyl, n-C12:0) => CO2 + phosphatidylethanolamine (didodecanoyl, n-C12:0) | cytosol | 4.1.1.65 | Paraburkholderia_fungorum_MAG_07__testmultiplegenomes.RAST.CDS.8178 | -
diacylglycerol kinase (n-C14:0) | 1,2-Diacyl-sn-glycerol (ditetradecanoyl, n-C14:0) + ATP => ADP + H+ + 1,2-ditetradecanoyl-sn-glycerol 3-phosphate | cytosol | - | Paraburkholderia_fungorum_MAG_07__testmultiplegenomes.RAST.CDS.8189 | -
diacylglycerol kinase (n-C14:1) | 1,2-Diacyl-sn-glycerol (ditetradec-7-enoyl, n-C14:1) + ATP => ADP + H+ + 1,2-ditetradec-7-enoyl-sn-glycerol 3-phosphate | cytosol | - | Paraburkholderia_fungorum_MAG_07__testmultiplegenomes.RAST.CDS.8189 | -
CDP-diacylglycerol synthetase (n-C14:1) | CTP + H+ + 1,2-ditetradec-7-enoyl-sn-glycerol 3-phosphate => CDP-1,2-ditetradec-7-enoylglycerol + Diphosphate | cytosol | 2.7.7.41 | Paraburkholderia_fungorum_MAG_07__testmultiplegenomes.RAST.CDS.2167 | -
CDP-Diacylglycerol pyrophostatase (n-C14:1) | CDP-1,2-ditetradec-7-enoylglycerol + H2O => CMP + 2 H+ + 1,2-ditetradec-7-enoyl-sn-glycerol 3-phosphate | cytosol | 3.6.1.26 | Paraburkholderia_fungorum_MAG_07__testmultiplegenomes.RAST.CDS.2687 | -
Phosphatidylglycerol synthase (n-C14:1) | CDP-1,2-ditetradec-7-enoylglycerol + Glycerol 3-phosphate => CMP + H+ + Phosphatidylglycerophosphate (ditetradec-7-enoyl, n-C14:1) | cytosol | - | Paraburkholderia_fungorum_MAG_07__testmultiplegenomes.RAST.CDS.6682 | -
phosphatidylglycerol phosphate phosphatase (n-C14:1) | H2O + Phosphatidylglycerophosphate (ditetradec-7-enoyl, n-C14:1) => Phosphatidylglycerol (ditetradec-7-enoyl, n-C14:1) + phosphate | cytosol | - | Paraburkholderia_fungorum_MAG_07__testmultiplegenomes.RAST.CDS.6296 | -
Phosphatidylserine syntase (n-C14:1) | CDP-1,2-ditetradec-7-enoylglycerol + L-serine => CMP + H+ + phosphatidylserine (ditetradec-7-enoyl, n-C14:1) | cytosol | - | Paraburkholderia_fungorum_MAG_07__testmultiplegenomes.RAST.CDS.8177 | -
Phosphatidylserine decarboxylase (n-C14:1) | H+ + phosphatidylserine (ditetradec-7-enoyl, n-C14:1) => CO2 + phosphatidylethanolamine (ditetradec-7-enoyl, n-C14:1) | cytosol | - | Paraburkholderia_fungorum_MAG_07__testmultiplegenomes.RAST.CDS.8178 | -
diacylglycerol kinase (n-C16:0) | 1,2-Diacyl-sn-glycerol (dihexadecanoyl, n-C16:0) + ATP => ADP + H+ + 1,2-dihexadecanoyl-sn-glycerol 3-phosphate | cytosol | 2.7.1.107 | Paraburkholderia_fungorum_MAG_07__testmultiplegenomes.RAST.CDS.8189 | -
CDP-diacylglycerol synthetase (n-C16:0) | CTP + H+ + 1,2-dihexadecanoyl-sn-glycerol 3-phosphate => CDP-1,2-dihexadecanoylglycerol + Diphosphate | cytosol | 2.7.7.41 | Paraburkholderia_fungorum_MAG_07__testmultiplegenomes.RAST.CDS.2167 | -
CDP-Diacylglycerol pyrophostatase (n-C16:0) | CDP-1,2-dihexadecanoylglycerol + H2O => CMP + 2 H+ + 1,2-dihexadecanoyl-sn-glycerol 3-phosphate | cytosol | 3.6.1.26 | Paraburkholderia_fungorum_MAG_07__testmultiplegenomes.RAST.CDS.2687 | -
Phosphatidylglycerol synthase (n-C16:0) | CDP-1,2-dihexadecanoylglycerol + Glycerol 3-phosphate => CMP + H+ + Phosphatidylglycerophosphate (dihexadecanoyl, n-C16:0) | cytosol | 2.7.8.5 | Paraburkholderia_fungorum_MAG_07__testmultiplegenomes.RAST.CDS.6682 | -
phosphatidylglycerol phosphate phosphatase (n-C16:0) | H2O + Phosphatidylglycerophosphate (dihexadecanoyl, n-C16:0) => Phosphatidylglycerol (dihexadecanoyl, n-C16:0) + phosphate | cytosol | 3.1.3.27 | Paraburkholderia_fungorum_MAG_07__testmultiplegenomes.RAST.CDS.6296 | -
Phosphatidylserine syntase (n-C16:0) | CDP-1,2-dihexadecanoylglycerol + L-serine => CMP + H+ + phosphatidylserine (dihexadecanoyl, n-C16:0) | cytosol | 2.7.8.8 | Paraburkholderia_fungorum_MAG_07__testmultiplegenomes.RAST.CDS.8177 | -
Phosphatidylserine decarboxylase (n-C16:0) | H+ + phosphatidylserine (dihexadecanoyl, n-C16:0) => CO2 + phosphatidylethanolamine (dihexadecanoyl, n-C16:0) | cytosol | 4.1.1.65 | Paraburkholderia_fungorum_MAG_07__testmultiplegenomes.RAST.CDS.8178 | -
diacylglycerol kinase (n-C16:1) | 1,2-Diacyl-sn-glycerol (dihexadec-9-enoyl, n-C16:1) + ATP => ADP + H+ + 1,2-dihexadec-9-enoyl-sn-glycerol 3-phosphate | cytosol | - | Paraburkholderia_fungorum_MAG_07__testmultiplegenomes.RAST.CDS.8189 | -
CDP-diacylglycerol synthetase (n-C16:1) | CTP + H+ + 1,2-dihexadec-9-enoyl-sn-glycerol 3-phosphate => CDP-1,2-dihexadec-9-enoylglycerol + Diphosphate | cytosol | 2.7.7.41 | Paraburkholderia_fungorum_MAG_07__testmultiplegenomes.RAST.CDS.2167 | -
CDP-Diacylglycerol pyrophostatase (n-C16:1) | CDP-1,2-dihexadec-9-enoylglycerol + H2O => CMP + 2 H+ + 1,2-dihexadec-9-enoyl-sn-glycerol 3-phosphate | cytosol | 3.6.1.26 | Paraburkholderia_fungorum_MAG_07__testmultiplegenomes.RAST.CDS.2687 | -
Phosphatidylglycerol synthase (n-C16:1) | CDP-1,2-dihexadec-9-enoylglycerol + Glycerol 3-phosphate => CMP + H+ + Phosphatidylglycerophosphate (dihexadec-9-enoyl, n-C16:1) | cytosol | 2.7.8.5 | Paraburkholderia_fungorum_MAG_07__testmultiplegenomes.RAST.CDS.6682 | -
phosphatidylglycerol phosphate phosphatase (n-C16:1) | H2O + Phosphatidylglycerophosphate (dihexadec-9-enoyl, n-C16:1) => Phosphatidylglycerol (dihexadec-9-enoyl, n-C16:1) + phosphate | cytosol | 3.1.3.27 | Paraburkholderia_fungorum_MAG_07__testmultiplegenomes.RAST.CDS.6296 | -
Phosphatidylserine syntase (n-C16:1) | CDP-1,2-dihexadec-9-enoylglycerol + L-serine => CMP + H+ + phosphatidylserine (dihexadec-9-enoyl, n-C16:1) | cytosol | 2.7.8.8 | Paraburkholderia_fungorum_MAG_07__testmultiplegenomes.RAST.CDS.8177 | -
Phosphatidylserine decarboxylase (n-C16:1) | H+ + phosphatidylserine (dihexadec-9-enoyl, n-C16:1) => CO2 + phosphatidylethanolamine (dihexadec-9enoyl, n-C16:1) | cytosol | 4.1.1.65 | Paraburkholderia_fungorum_MAG_07__testmultiplegenomes.RAST.CDS.8178 | -
diacylglycerol kinase (n-C18:0) | 1,2-Diacyl-sn-glycerol (dioctadecanoyl, n-C18:0) + ATP => ADP + H+ + 1,2-dioctadecanoyl-sn-glycerol 3-phosphate | cytosol | - | Paraburkholderia_fungorum_MAG_07__testmultiplegenomes.RAST.CDS.8189 | -
CDP-diacylglycerol synthetase (n-C18:0) | CTP + H+ + 1,2-dioctadecanoyl-sn-glycerol 3-phosphate => CDP-1,2-dioctadecanoylglycerol + Diphosphate | cytosol | 2.7.7.41 | Paraburkholderia_fungorum_MAG_07__testmultiplegenomes.RAST.CDS.2167 | -
CDP-Diacylglycerol pyrophostatase (n-C18:0) | CDP-1,2-dioctadecanoylglycerol + H2O => CMP + 2 H+ + 1,2-dioctadecanoyl-sn-glycerol 3-phosphate | cytosol | 3.6.1.26 | Paraburkholderia_fungorum_MAG_07__testmultiplegenomes.RAST.CDS.2687 | -
Phospholipase A1 (phosphatidate, n-C18:0) | H2O + 1,2-dioctadecanoyl-sn-glycerol 3-phosphate => 2-octadecanoyl-sn-glycerol 3-phosphate + octadecanoate (n-C18:0) | cytosol | - | Paraburkholderia_fungorum_MAG_07__testmultiplegenomes.RAST.CDS.1985 | -
Lysophospholipase L2 (2-acylglycerophosphotidate, n-C18:0) | 2-octadecanoyl-sn-glycerol 3-phosphate + H2O => Glycerol 3-phosphate + 2 H+ + octadecanoate (n-C18:0) | cytosol | 3.1.1.5 | Paraburkholderia_fungorum_MAG_07__testmultiplegenomes.RAST.CDS.9319 | -
glycerol-3-phosphate acyltransferase (C12:0) | Dodecanoyl-ACP (n-C12:0ACP) + Glycerol 3-phosphate => 1-acyl-sn-glycerol 3-phosphate(2-) + acyl carrier protein | cytosol | 2.3.1.15 | Paraburkholderia_fungorum_MAG_07__testmultiplegenomes.RAST.CDS.4112 or Paraburkholderia_fungorum_MAG_07__testmultiplegenomes.RAST.CDS.1481 or Paraburkholderia_fungorum_MAG_07__testmultiplegenomes.RAST.CDS.6706 or Paraburkholderia_fungorum_MAG_07__testmultiplegenomes.RAST.CDS.9248 or Paraburkholderia_fungorum_MAG_07__testmultiplegenomes.RAST.CDS.4715 or Paraburkholderia_fungorum_MAG_07__testmultiplegenomes.RAST.CDS.9249 | -
Lysophospholipase L1 (2-acylglycerophosphotidate, n-C12:0) | 1-acyl-sn-glycerol 3-phosphate(2-) + H2O => laurate + Glycerol 3-phosphate + H+ | cytosol | - | Paraburkholderia_fungorum_MAG_07__testmultiplegenomes.RAST.CDS.9319 | -
glycerol-3-phosphate acyltransferase (C14:1) | Glycerol 3-phosphate + cis-tetradec-7-enoyl-[acyl-carrier protein] (n-C14:1) => 1-tetradec-7-enoyl-sn-glycerol 3-phosphate + acyl carrier protein | cytosol | 2.3.1.15 | Paraburkholderia_fungorum_MAG_07__testmultiplegenomes.RAST.CDS.6706 or Paraburkholderia_fungorum_MAG_07__testmultiplegenomes.RAST.CDS.1481 or Paraburkholderia_fungorum_MAG_07__testmultiplegenomes.RAST.CDS.4112 or Paraburkholderia_fungorum_MAG_07__testmultiplegenomes.RAST.CDS.9249 or Paraburkholderia_fungorum_MAG_07__testmultiplegenomes.RAST.CDS.9248 or Paraburkholderia_fungorum_MAG_07__testmultiplegenomes.RAST.CDS.4715 | -
Lysophospholipase L1 (2-acylglycerophosphotidate, n-C14:1) | 1-tetradec-7-enoyl-sn-glycerol 3-phosphate + H2O => Glycerol 3-phosphate + H+ + tetradecenoate (n-C14:1) | cytosol | - | Paraburkholderia_fungorum_MAG_07__testmultiplegenomes.RAST.CDS.9319 | -
glycerol-3-phosphate acyltransferase (C16:0) | Glycerol 3-phosphate + Palmitoyl-ACP (n-C16:0ACP) => 1-hexadecanoyl-sn-glycerol 3-phosphate + acyl carrier protein | cytosol | 2.3.1.15 | Paraburkholderia_fungorum_MAG_07__testmultiplegenomes.RAST.CDS.9249 or Paraburkholderia_fungorum_MAG_07__testmultiplegenomes.RAST.CDS.9248 or Paraburkholderia_fungorum_MAG_07__testmultiplegenomes.RAST.CDS.4715 or Paraburkholderia_fungorum_MAG_07__testmultiplegenomes.RAST.CDS.1481 or Paraburkholderia_fungorum_MAG_07__testmultiplegenomes.RAST.CDS.6706 or Paraburkholderia_fungorum_MAG_07__testmultiplegenomes.RAST.CDS.4112 | -
Lysophospholipase L1 (2-acylglycerophosphotidate, n-C16:0) | 1-hexadecanoyl-sn-glycerol 3-phosphate + H2O => Glycerol 3-phosphate + H+ + Hexadecanoate (n-C16:0) | cytosol | - | Paraburkholderia_fungorum_MAG_07__testmultiplegenomes.RAST.CDS.9319 | -
Glycerol-3-Phosphate Dehydrogenase (NAD) | Glycerol 3-phosphate + NAD+ <=> Dihydroxyacetone phosphate + H+ + NADH | cytosol | 1.1.1.8, 1.1.1.94 | Paraburkholderia_fungorum_MAG_07__testmultiplegenomes.RAST.CDS.5805 | -
Alkaline Phosphatase | Dihydroxyacetone phosphate + H2O => glycerone + phosphate | cytosol | 3.1.3, 3.1.3.1, 3.1.3.2 | Paraburkholderia_fungorum_MAG_07__testmultiplegenomes.RAST.CDS.5084 | -
dihydroxyacetone kinase | ATP + glycerone => ADP + Dihydroxyacetone phosphate + H+ | cytosol | 2.7.1.29 | Paraburkholderia_fungorum_MAG_07__testmultiplegenomes.RAST.CDS.7274 | -
glycerol-3-phosphate dehydrogenase (NADP) | Glycerol 3-phosphate + NADP+ => Dihydroxyacetone phosphate + H+ + NADPH | cytosol | 1.1.1.94 | Paraburkholderia_fungorum_MAG_07__testmultiplegenomes.RAST.CDS.5805 | -
glycerol-3-phosphate dehydrogenase (ubiquinone-8) | Glycerol 3-phosphate + Ubiquinone-8 => Dihydroxyacetone phosphate + Ubiquinol-8 | cytosol | - | Paraburkholderia_fungorum_MAG_07__testmultiplegenomes.RAST.CDS.6384 | -
glycerol-3-phosphate dehydrogenase (menaquinone-8) | Glycerol 3-phosphate + Menaquinone 8 => Dihydroxyacetone phosphate + Menaquinol 8 | cytosol | - | Paraburkholderia_fungorum_MAG_07__testmultiplegenomes.RAST.CDS.6384 | -
glycerol-3-phosphate dehydrogenase (demethylmenaquinone-8) | 2-Demethylmenaquinone 8 + Glycerol 3-phosphate => 2-Demethylmenaquinol 8 + Dihydroxyacetone phosphate | cytosol | 1.1.99.5 | Paraburkholderia_fungorum_MAG_07__testmultiplegenomes.RAST.CDS.6384 | -
glycerol 3 phosphate dehydrogenase FAD irreversible | FAD + Glycerol 3-phosphate => Dihydroxyacetone phosphate + FADH2 | cytosol | - | Paraburkholderia_fungorum_MAG_07__testmultiplegenomes.RAST.CDS.6384 | -
Phosphatidylglycerol synthase (n-C18:0) | CDP-1,2-dioctadecanoylglycerol + Glycerol 3-phosphate => CMP + H+ + Phosphatidylglycerophosphate (dioctadecanoyl, n-C18:0) | cytosol | 2.7.8.5 | Paraburkholderia_fungorum_MAG_07__testmultiplegenomes.RAST.CDS.6682 | -
phosphatidylglycerol phosphate phosphatase (n-C18:0) | H2O + Phosphatidylglycerophosphate (dioctadecanoyl, n-C18:0) => Phosphatidylglycerol (dioctadecanoyl, n-C18:0) + phosphate | cytosol | 3.1.3.27 | Paraburkholderia_fungorum_MAG_07__testmultiplegenomes.RAST.CDS.6296 | -
stearoyl-cardiolipin synthase | 2 Phosphatidylglycerol (dioctadecanoyl, n-C18:0) <=> cardiolipin (tetraoctadecanoyl, n-C18:0) + Glycerol | cytosol | - | - | -
Glycerol Kinase | ATP + Glycerol => ADP + Glycerol 3-phosphate + H+ | cytosol | 2.7.1.30 | Paraburkholderia_fungorum_MAG_07__testmultiplegenomes.RAST.CDS.6382 or Paraburkholderia_fungorum_MAG_07__testmultiplegenomes.RAST.CDS.4976 | -
anteisopentadecanoyl-CDPdiacylglycerolsn-glycerol-3-phosphate 3-phosphatidyltransferase | CDP-1,2-dianteisopentadecanoylglycerol (12-methyl-tetradecanoyl, anteiso-C15) + Glycerol 3-phosphate => CMP + H+ + Phosphatidylglycerophosphate (12-methyl-tetradecanoyl, anteiso-C15) | cytosol | - | Paraburkholderia_fungorum_MAG_07__testmultiplegenomes.RAST.CDS.6682 | -
anteisopentadecanoyl-Phosphatidylglycerophosphate phosphohydrolase | H2O + Phosphatidylglycerophosphate (12-methyl-tetradecanoyl, anteiso-C15) => Phosphatidylglycerol (12-methyl-tetradecanoyl, anteiso-C15) + phosphate | cytosol | - | Paraburkholderia_fungorum_MAG_07__testmultiplegenomes.RAST.CDS.6296 | -
anteisoheptadecanoyl-CDPdiacylglycerolsn-glycerol-3-phosphate 3-phosphatidyltransferase | CDP-1,2-dianteisoheptadecanoylglycerol (14-methyl-hexadecanoyl, anteiso-C17) + Glycerol 3-phosphate => CMP + H+ + Phosphatidylglycerophosphate (14-methyl-hexadecanoyl, anteiso-C17) | cytosol | - | Paraburkholderia_fungorum_MAG_07__testmultiplegenomes.RAST.CDS.6682 | -
anteisoheptadecanoyl-Phosphatidylglycerophosphate phosphohydrolase | H2O + Phosphatidylglycerophosphate (14-methyl-hexadecanoyl, anteiso-C17) => Phosphatidylglycerol (14-methyl-hexadecanoyl, anteiso-C17) + phosphate | cytosol | - | Paraburkholderia_fungorum_MAG_07__testmultiplegenomes.RAST.CDS.6296 | -
isotetradecanoyl-CDPdiacylglycerolsn-glycerol-3-phosphate 3-phosphatidyltransferase | CDP-1,2-diisotetradecanoylglycerol (12-methyl-tridecanoyl, iso-C14) + Glycerol 3-phosphate => CMP + H+ + Phosphatidylglycerophosphate (12-methyltridecanoyl, iso-C14) | cytosol | - | Paraburkholderia_fungorum_MAG_07__testmultiplegenomes.RAST.CDS.6682 | -
isotetradecanoyl-Phosphatidylglycerophosphate phosphohydrolase | H2O + Phosphatidylglycerophosphate (12-methyltridecanoyl, iso-C14) => Phosphatidylglycerol (12-methyltridecanoyl, iso-C14) + phosphate | cytosol | - | Paraburkholderia_fungorum_MAG_07__testmultiplegenomes.RAST.CDS.6296 | -
isopentadecanoyl-CDPdiacylglycerolsn-glycerol-3-phosphate 3-phosphatidyltransferase | CDP-1,2-diisopentadecanoylglycerol (13-methyl-tetradecanoyl, iso-C15) + Glycerol 3-phosphate => CMP + H+ + Phosphatidylglycerophosphate (13-methyltetradecanoyl, iso-C15) | cytosol | - | Paraburkholderia_fungorum_MAG_07__testmultiplegenomes.RAST.CDS.6682 | -